# misc > misc2;hormone metabolism > auxin > signal transduction;secondary metabolism > isoprenoids > carotenoids

Organism: Chlamydomonas reinhardtii
Source: MapMan bin assignment (MapMan 3, JGI v5.5)

misc > misc2;hormone metabolism > auxin > signal transduction;secondary metabolism > isoprenoids > carotenoids > carotenoid epsilon ring hydroxylase (1):
- CHLRE_07g354450v5 (uncharacterized protein)

Parent bin: misc > misc2;hormone metabolism > auxin > signal transduction;secondary metabolism > isoprenoids
Child terms with annotated genes: misc > misc2;hormone metabolism > auxin > signal transduction;secondary metabolism > isoprenoids > carotenoids > carotenoid epsilon ring hydroxylase (1)
